Calvin cycle in Oryza nivara

Class: Carbohydrate biosynthesis. Proteins placed by automatic annotation (unreviewed entries).

Member: phosphoribulokinase (EC 2.7.1.19). Genes: ONIVA02G31710 (A0A0E0GBN6), ONIVA04G22830 (A0A0E0H5D2)
  D-ribulose 5-phosphate + ATP = D-ribulose 1,5-bisphosphate + ADP + H(+) [RHEA:19365]
